Organism: Pisum sativum
Source: MapMan bin assignment (PLAZA 5.0)

Genes assigned to this bin (66):
Psat6g102520, Psat5g052800, Psat7g232520, Psat3g007800, Psat3g158880, Psat3g175240, Psat2g176320, Psat3g202720, Psat3g017640, Psat3g148560, Psat6g136120, Psat3g185360, Psat1g069280, Psat7g080040, Psat1g024520, Psat6g102480, Psat3g202400, Psat5g268960, Psat4g190760, Psat4g144200, Psat0s2452g0160, Psat6g102680, Psat3g175320, Psat1g219400, Psat6g102560,
Psat5g038440, Psat5g042280, Psat0s3398g0160, Psat6g102600, Psat3g202240, Psat5g204160, Psat3g064080, Psat3g202560, Psat4g085200, Psat6g102640, Psat0s1110g0120, Psat5g015800, Psat4g139480, Psat6g182680, Psat3g017680, Psat5g268920, Psat3g141120, Psat3g171520, Psat0s931g0080, Psat4g086240, Psat3g017280, Psat6g102400, Psat3g202480, Psat3g202320, Psat3g088280,
Psat0s3398g0120, Psat5g127080, Psat0s61g0040, Psat2g144000, Psat6g030240, Psat7g079960, Psat3g202360, Psat0s3398g0280, Psat5g022440, Psat0s2837g0080, Psat0s4143g0040, Psat2g002240, Psat4g190800, Psat3g010000, Psat5g209320, Psat3g007400

MapMan bin: Enzyme classification > EC_2 transferases > EC_2.3 acyltransferase
Identifier: 50.2.3
Parent bin: Enzyme classification > EC_2 transferases
